Organism: Durio zibethinus
Source: MapMan bin assignment (PLAZA 5.0)

Genes assigned to this bin (2):
- Duzib150G1527
- Duzib168G0147

MapMan bin: Protein translocation > chloroplast > inner envelope TIC translocation system > TOC-TIC interconnecting protein (Tic236)
Identifier: 23.1.3.7
Parent bin: Protein translocation > chloroplast > inner envelope TIC translocation system
